MapMan bin: Photosynthesis > photophosphorylation > photosystem II > photosynthetic acclimation > non-photochemical quenching (NPQ)
Species: Cardamine hirsuta
Database: MapMan bin assignment (PLAZA 5.0)
Identifier: 1.1.1.5.3
Parent bin: Photosynthesis > photophosphorylation > photosystem II > photosynthetic acclimation
Child terms with annotated genes: Photosynthesis > photophosphorylation > photosystem II > photosynthetic acclimation > non-photochemical quenching (NPQ) > qE/qZ-type quenching (6); Photosynthesis > photophosphorylation > photosystem II > photosynthetic acclimation > non-photochemical quenching (NPQ) > qH-type antenna quenching (2)

Photosynthesis > photophosphorylation > photosystem II > photosynthetic acclimation > non-photochemical quenching (NPQ) > qE/qZ-type quenching (6):
- CARHR035950
- CARHR282110
- CARHR280630
- CARHR008450
- CARHR238950
- CARHR055610

Photosynthesis > photophosphorylation > photosystem II > photosynthetic acclimation > non-photochemical quenching (NPQ) > qH-type antenna quenching (2):
- CARHR055040
- CARHR239410
